Biotin metabolism - Providencia zhejiangensis
KEGG pathway pzn00780
Organism: Providencia zhejiangensis (Prokaryotes > Bacteria > Enterobacteria > Providencia)
Projected from a reference pathway through KEGG orthologs, so not all of it need apply to this organism.
Only part of this genome's gene assignments is listed here.
Class: Metabolism > Metabolism of cofactors and vitamins

Biotin (vitamin H or vitamin B7) is the essential cofactor of biotin-dependent carboxylases, such as pyruvate carboxylase and acetyl-CoA carboxylase. Mammals cannot synthesize biotin, while in bacteria, fungi, and plants it is synthesized from pimelate thioester through different pathways. In E. coli and many organisms, pimelate thioester is derived from malonyl-ACP. The pathway starts with the methylation to malonyl-ACP methyl ester, followed by the fatty acid chain elongation cycle to form pimeloyl-ACP methyl ester, which is then demethylated to form pimeloyl-ACP. Pimeloyl-ACP is converted to biotin through the final four steps in the biotin bicyclic ring assembly, which are conserved among biotin-producing organisms. In B. subtilis, biotin is derived from pimeloyl-ACP formed by oxidative cleavage of long-chain acyl-ACPs. Some bacteria synthesize biotin from pimeloyl-CoA derived from pimelate. Biotin is covalently attached to biotin-dependent carboxylase by biotin protein ligase, also known as holocarboxylase synthase in mammals, to form an active holocarboxylase. After degradation of the biotinylated carboxylase into biocytin, it is further degraded by biotinidase to release free biotin, which is recycled in holocarboxylase synthesis. Biotin is catabolized by beta-oxidation of the valeric acid side chain or oxidation of sulfur in the heterocyclic ring.

Pimeloyl-ACP biosynthesis, BioC-BioH pathway, malonyl-ACP => pimeloyl-ACP (module M00572, complete in this genome)
1) Malonyl-[acyl-carrier protein] => Malonyl-[acp] methyl ester. S-Adenosyl-L-methionine + Malonyl-[acyl-carrier protein] <=> S-Adenosyl-L-homocysteine + Malonyl-[acp] methyl ester (R09543, EC 2.1.1.197). Catalysed by malonyl-CoA O-methyltransferase: bioC (ACE2AM_14160).
2) Malonyl-[acp] methyl ester => 3-Ketoglutaryl-[acp] methyl ester. Malonyl-[acp] methyl ester + Malonyl-[acyl-carrier protein] <=> 3-Ketoglutaryl-[acp] methyl ester + CO2 + Acyl-carrier protein (R10115, EC 2.3.1.179, 2.3.1.41). Catalysed by 3-oxoacyl-[acyl-carrier-protein] synthase I: fabB (ACE2AM_07905); 3-oxoacyl-[acyl-carrier-protein] synthase II: fabF (ACE2AM_08680).
3) 3-Ketoglutaryl-[acp] methyl ester => 3-Hydroxyglutaryl-[acp] methyl ester. Reaction R10116.
4) 3-Hydroxyglutaryl-[acp] methyl ester => Enoylglutaryl-[acp] methyl ester. 3-Hydroxyglutaryl-[acp] methyl ester <=> Enoylglutaryl-[acp] methyl ester + H2O (R10117, EC 4.2.1.59). Catalysed by 3-hydroxyacyl-[acyl-carrier-protein] dehydratase: fabZ (ACE2AM_14930).
5) Enoylglutaryl-[acp] methyl ester => Glutaryl-[acp] methyl ester. Enoylglutaryl-[acp] methyl ester + NADPH + H+ <=> Glutaryl-[acp] methyl ester + NADP+ (R10118, EC 1.3.1.10). Catalysed by enoyl-[acyl-carrier protein] reductase I: fabI (ACE2AM_11465).
6) Glutaryl-[acp] methyl ester => 3-Ketopimeloyl-[acp] methyl ester. Glutaryl-[acp] methyl ester + Malonyl-[acyl-carrier protein] <=> 3-Ketopimeloyl-[acp] methyl ester + CO2 + Acyl-carrier protein (R10119, EC 2.3.1.179, 2.3.1.41). Catalysed by 3-oxoacyl-[acyl-carrier-protein] synthase I: fabB; 3-oxoacyl-[acyl-carrier-protein] synthase II: fabF.
7) 3-Ketopimeloyl-[acp] methyl ester => 3-Hydroxypimeloyl-[acp] methyl ester. Reaction R10120.
8) 3-Hydroxypimeloyl-[acp] methyl ester => Enoylpimeloyl-[acp] methyl ester. 3-Hydroxypimeloyl-[acp] methyl ester <=> Enoylpimeloyl-[acp] methyl ester + H2O (R10121, EC 4.2.1.59). Catalysed by 3-hydroxyacyl-[acyl-carrier-protein] dehydratase: fabZ.
9) Enoylpimeloyl-[acp] methyl ester => Pimeloyl-[acyl-carrier protein] methyl ester. Enoylpimeloyl-[acp] methyl ester + NADPH + H+ <=> Pimeloyl-[acyl-carrier protein] methyl ester + NADP+ (R10122, EC 1.3.1.10). Catalysed by enoyl-[acyl-carrier protein] reductase I: fabI.
10) Pimeloyl-[acyl-carrier protein] methyl ester => Pimeloyl-[acyl-carrier protein]. Pimeloyl-[acyl-carrier protein] methyl ester + H2O <=> Pimeloyl-[acyl-carrier protein] + Methanol (R09725, EC 3.1.1.85). Catalysed by pimeloyl-[acyl-carrier protein] methyl ester esterase: bioH (ACE2AM_00675).

Biotin biosynthesis, pimeloyl-ACP/CoA => biotin (module M00123, complete in this genome)
1) Pimeloyl-[acyl-carrier protein] => 8-Amino-7-oxononanoate. Pimeloyl-[acyl-carrier protein] + L-Alanine <=> 8-Amino-7-oxononanoate + Acyl-carrier protein + CO2 (R10124, EC 2.3.1.47). Catalysed by 8-amino-7-oxononanoate synthase: bioF (ACE2AM_14165).
2) New starting compound: Pimeloyl-CoA => 8-Amino-7-oxononanoate. Pimeloyl-CoA + L-Alanine <=> 8-Amino-7-oxononanoate + CoA + CO2 (R03210, EC 2.3.1.47). Catalysed by 8-amino-7-oxononanoate synthase: bioF.
3) 8-Amino-7-oxononanoate => 7,8-Diaminononanoate. S-Adenosyl-L-methionine + 8-Amino-7-oxononanoate <=> S-Adenosyl-4-methylthio-2-oxobutanoate + 7,8-Diaminononanoate (R03231, EC 2.6.1.62). Catalysed by adenosylmethionine---8-amino-7-oxononanoate aminotransferase: bioA (ACE2AM_14175).
4) 7,8-Diaminononanoate => Dethiobiotin. ATP + 7,8-Diaminononanoate + CO2 <=> ADP + Orthophosphate + Dethiobiotin (R03182, EC 6.3.3.3). Catalysed by dethiobiotin synthetase: bioD (ACE2AM_09910), bioD (ACE2AM_14155).
5) Dethiobiotin => Biotin. Dethiobiotin + Sulfur donor + 2 S-Adenosyl-L-methionine + 2 e- + 2 H+ <=> Biotin + 2 L-Methionine + 2 5'-Deoxyadenosine (R01078, EC 2.8.1.6). Catalysed by biotin synthase: bioB (ACE2AM_14170).

Further reactions
8-Amino-7-(carboxyamino)nonanoate => Dethiobiotin. 8-Amino-7-(carboxyamino)nonanoate + ATP <=> Dethiobiotin + ADP + Orthophosphate (R12934, EC 6.3.3.3). Catalysed by dethiobiotin synthetase: bioD.
Biotin => Biotinyl-5'-AMP. ATP + Biotin <=> Diphosphate + Biotinyl-5'-AMP (R01074, EC 6.3.4.15). Catalysed by BirA family transcriptional regulator, biotin operon repressor / biotin---[acetyl-CoA-carboxylase] ligase: birA (ACE2AM_18525).
Biotinyl-5'-AMP => Holo-[carboxylase]. Biotinyl-5'-AMP + Apo-[carboxylase] <=> AMP + Holo-[carboxylase] (R05145, EC 6.3.4.15). Catalysed by BirA family transcriptional regulator, biotin operon repressor / biotin---[acetyl-CoA-carboxylase] ligase: birA.

Modules complete in this genome
Biotin biosynthesis, pimeloyl-ACP/CoA => biotin (M00123)
Pimeloyl-ACP biosynthesis, BioC-BioH pathway, malonyl-ACP => pimeloyl-ACP (M00572)
